# RNA processing > pre-mRNA splicing > spliceosome-associated non-snRNP MOS4-associated complex (MAC) > associated components

Organism: Oryza brachyantha
Source: MapMan bin assignment (PLAZA 5.0)

RNA processing > pre-mRNA splicing > spliceosome-associated non-snRNP MOS4-associated complex (MAC) > associated components > component MAC5 (1):
LOC102716043

RNA processing > pre-mRNA splicing > spliceosome-associated non-snRNP MOS4-associated complex (MAC) > associated components > component Bud13 (1):
- LOC102707232 (BUD13 homolog)

RNA processing > pre-mRNA splicing > spliceosome-associated non-snRNP MOS4-associated complex (MAC) > associated components > component Prp17 (1):
- LOC102714272 (pre-mRNA-processing factor 17)

RNA processing > pre-mRNA splicing > spliceosome-associated non-snRNP MOS4-associated complex (MAC) > associated components > component SKIP/MAC6 (1):
- OB02G40250

RNA processing > pre-mRNA splicing > spliceosome-associated non-snRNP MOS4-associated complex (MAC) > associated components > component MAC7 (1):
- LOC102707850 (RNA helicase aquarius)

RNA processing > pre-mRNA splicing > spliceosome-associated non-snRNP MOS4-associated complex (MAC) > associated components > component ISY1/MAC8 (1):
- LOC102721424 (pre-mRNA-splicing factor ISY1 homolog)

RNA processing > pre-mRNA splicing > spliceosome-associated non-snRNP MOS4-associated complex (MAC) > associated components > component SYF1/MAC9 (3):
- OB01G36080
- OB06G18130
- LOC102712920 (pre-mRNA-splicing factor SYF1)

RNA processing > pre-mRNA splicing > spliceosome-associated non-snRNP MOS4-associated complex (MAC) > associated components > component CRN/MAC10 (1):
LOC102711823

RNA processing > pre-mRNA splicing > spliceosome-associated non-snRNP MOS4-associated complex (MAC) > associated components > component SYF2 (1):
LOC102717720

RNA processing > pre-mRNA splicing > spliceosome-associated non-snRNP MOS4-associated complex (MAC) > associated components > component MOS2 (1):
OB03G21050

RNA processing > pre-mRNA splicing > spliceosome-associated non-snRNP MOS4-associated complex (MAC) > associated components > component Bud31 (3):
- LOC102704613 (protein BUD31 homolog 2)
- LOC102720753 (protein BUD31 homolog 1)
- OB12G12990

Identifier: 16.2.5.2
Parent bin: RNA processing > pre-mRNA splicing > spliceosome-associated non-snRNP MOS4-associated complex (MAC)
Child terms with annotated genes: RNA processing > pre-mRNA splicing > spliceosome-associated non-snRNP MOS4-associated complex (MAC) > associated components > component MAC5 (1); RNA processing > pre-mRNA splicing > spliceosome-associated non-snRNP MOS4-associated complex (MAC) > associated components > component Bud13 (1); RNA processing > pre-mRNA splicing > spliceosome-associated non-snRNP MOS4-associated complex (MAC) > associated components > component Prp17 (1); RNA processing > pre-mRNA splicing > spliceosome-associated non-snRNP MOS4-associated complex (MAC) > associated components > component SKIP/MAC6 (1); RNA processing > pre-mRNA splicing > spliceosome-associated non-snRNP MOS4-associated complex (MAC) > associated components > component MAC7 (1); RNA processing > pre-mRNA splicing > spliceosome-associated non-snRNP MOS4-associated complex (MAC) > associated components > component ISY1/MAC8 (1); RNA processing > pre-mRNA splicing > spliceosome-associated non-snRNP MOS4-associated complex (MAC) > associated components > component SYF1/MAC9 (3); RNA processing > pre-mRNA splicing > spliceosome-associated non-snRNP MOS4-associated complex (MAC) > associated components > component CRN/MAC10 (1); RNA processing > pre-mRNA splicing > spliceosome-associated non-snRNP MOS4-associated complex (MAC) > associated components > component SYF2 (1); RNA processing > pre-mRNA splicing > spliceosome-associated non-snRNP MOS4-associated complex (MAC) > associated components > component MOS2 (1); RNA processing > pre-mRNA splicing > spliceosome-associated non-snRNP MOS4-associated complex (MAC) > associated components > component Bud31 (3)
